# Pentose and glucuronate interconversions - Bifidobacterium actinocoloniiforme
KEGG pathway bact00040
Organism: Bifidobacterium actinocoloniiforme (Prokaryotes > Bacteria > Actinomycetota > Bifidobacterium)
Derived from the reference map by orthology, which does not show that the pathway is active here.
Class: Metabolism > Carbohydrate metabolism

## Reactions
* D-Xylulose <=> D-Xylulose 5-phosphate. ATP + D-Xylulose <=> ADP + D-Xylulose 5-phosphate (R01639, EC 2.7.1.17). Catalysed by xylulokinase: AB656_03120.
* D-Glucose 1-phosphate => UDP-glucose. UTP + D-Glucose 1-phosphate <=> Diphosphate + UDP-glucose (R00289, EC 2.7.7.9). Catalysed by UTP--glucose-1-phosphate uridylyltransferase: AB656_02080.
* 3-Dehydro-L-gulonate 6-phosphate => L-Xylulose 5-phosphate. 3-Dehydro-L-gulonate 6-phosphate + H+ <=> L-Xylulose 5-phosphate + CO2 (R07125, EC 4.1.1.85). Catalysed by 3-dehydro-L-gulonate-6-phosphate decarboxylase: AB656_05155.
* 2-Dehydro-3-deoxy-D-xylonate <=> Pyruvate. 2-Dehydro-3-deoxy-D-xylonate <=> Pyruvate + Glycolaldehyde (R01782, EC 4.1.2.28). Catalysed by 2-dehydro-3-deoxy-D-pentonate aldolase: AB656_00400, AB656_04235.
* D-Xylose <=> D-Xylulose (R01432, EC 5.3.1.5). Catalysed by xylose isomerase: AB656_03140.
* D-Ribulose 5-phosphate <=> D-Xylulose 5-phosphate (R01529, EC 5.1.3.1). Catalysed by ribulose-phosphate 3-epimerase: AB656_02020.
* L-Arabinose <=> L-Ribulose (R01761, EC 5.3.1.4). Catalysed by L-arabinose isomerase: AB656_07475.
* L-Ribulose 5-phosphate <=> L-Xylulose 5-phosphate (R03244, EC 5.1.3.22). Catalysed by L-ribulose-5-phosphate 3-epimerase: AB656_05150.
* L-Ribulose 5-phosphate <=> D-Xylulose 5-phosphate (R05850, EC 5.1.3.4). Catalysed by L-ribulose-5-phosphate 4-epimerase: AB656_05135, AB656_07470.
